Merdicola_faecigallinarum_corn_gapFilled_adapted (ParkinsonLab/Chicken_microbiome): L-histidine biosynthesis
Organism: Candidatus Merdicola faecigallinarum
11 reactions and 8 genes.

- ATP + PRPP => PPi + H+ + Phosphoribosyl-ATP in the cytosol. 1-(5-phospho-D-ribosyl)-ATP:diphosphate phospho-alpha-D-ribosyl-transferase (EC 2.4.2.17), encoded by k141_181_34211_33660.
- H2O + Phosphoribosyl-ATP => PPi + 2 H+ + Phosphoribosyl-AMP in the cytosol. Phosphoribosyl-ATP pyrophosphohydrolase (EC 3.6.1.31), encoded by k141_181_29540_28908.
- H2O + Phosphoribosyl-AMP <=> phosphoribosylformiminoaicar-phosphate in the cytosol. 1-(5-phospho-D-ribosyl)-AMP 1,6-hydrolase (EC 3.5.4.19), encoded by k141_181_29540_28908.
- H+ + phosphoribosylformiminoaicar-phosphate <=> phosphoribulosylformimino-AICAR-phosphate in the cytosol. N-(5'-Phospho-D-ribosylformimino)-5-amino-1- (5''-phospho-D-ribosyl)-4-imidazolecarboxamide ketol-isomerase (EC 5.3.1.16), encoded by k141_181_31017_30289.
- 2 H+ + L-Glutamate + D-erythro-imidazol-glycerol-phosphate + AICAR <=> L-Glutamine + phosphoribulosylformimino-AICAR-phosphate in the cytosol. Imidazole-glycerol-3-phosphate synthase (EC 4.3.2.10), encoded by k141_181_30310_29561 and k141_181_31622_31026.
- H2O + L-histidinol-phosphate => Phosphate + L-Histidinol in the cytosol. L-Histidinol-phosphate phosphohydrolase (EC 3.1.3.15), no gene assigned.
- H2O + 2 NAD + L-Histidinol => 3 H+ + 2 NADH + L-Histidine in the cytosol. L-Histidinol:NAD+ oxidoreductase (EC 1.1.1.23), encoded by k141_181_33528_32296.
- NAD + L-Histidinol <=> H+ + NADH + L-Histidinal in the cytosol. L-Histidinol:NAD+ oxidoreductase (EC 1.1.1.23), encoded by k141_181_33528_32296.
- H2O + NAD + L-Histidinal => 2 H+ + NADH + L-Histidine in the cytosol. L-Histidinal:NAD+ oxidoreductase (EC 1.1.1.23), encoded by k141_181_33528_32296.
- 2-Oxoglutarate + L-histidinol-phosphate <=> L-Glutamate + imidazole acetol-phosphate in the cytosol. 5-Amino-2-oxopentanoate:2-oxoglutarate aminotransferase (EC 2.6.1.9), encoded by k141_181_36255_35224.
- D-erythro-imidazol-glycerol-phosphate => H2O + imidazole acetol-phosphate in the cytosol. D-erythro-1-(Imidazol-4-yl)glycerol 3-phosphate hydro-lyase (EC 4.2.1.19), encoded by k141_181_32206_31625.